Chorismate biosynthesis in Gemmata obscuriglobus

Class: Metabolic intermediate biosynthesis. Proteins placed by automatic annotation (unreviewed entries).

Sub-pathway: chorismate from D-erythrose 4-phosphate and phosphoenolpyruvate
Step 1 of 7: 3-deoxy-7-phosphoheptulonate synthase (EC 2.5.1.54). Genes: C1280_15930 (A0A2Z3GVA6)
  D-erythrose 4-phosphate + phosphoenolpyruvate + H2O = 7-phospho-2-dehydro-3-deoxy-D-arabino-heptonate + phosphate [RHEA:14717]
Step 2 of 7: 3-dehydroquinate synthase (EC 4.2.3.4). Genes: aroB (C1280_24510, A0A2Z3H287)
  7-phospho-2-dehydro-3-deoxy-D-arabino-heptonate = 3-dehydroquinate + phosphate [RHEA:21968]
Step 3 of 7: 3-dehydroquinate dehydratase (EC 4.2.1.10); shikimate dehydrogenase (NADP(+)) (EC 1.1.1.25). Genes: aroE (C1280_20055, A0A2Z3H5X6)
  3-dehydroquinate = 3-dehydroshikimate + H2O [RHEA:21096]
  shikimate + NADP(+) = 3-dehydroshikimate + NADPH + H(+) [RHEA:17737]
Step 5 of 7: shikimate kinase (EC 2.7.1.71). Genes: aroK (C1280_20050, A0A2Z3H654)
  shikimate + ATP = 3-phosphoshikimate + ADP + H(+) [RHEA:13121]
Step 6 of 7: 3-phosphoshikimate 1-carboxyvinyltransferase (EC 2.5.1.19). Genes: aroA (C1280_00920, A0A2Z3H298)
  3-phosphoshikimate + phosphoenolpyruvate = 5-O-(1-carboxyvinyl)-3-phosphoshikimate + phosphate [RHEA:21256]
Step 7 of 7: chorismate synthase (EC 4.2.3.5). Genes: aroC (C1280_20965, A0A2Z3GXK1)
  5-O-(1-carboxyvinyl)-3-phosphoshikimate = chorismate + phosphate [RHEA:21020]
